Organism: Punica granatum
Source: MapMan bin assignment (PLAZA 5.0)

Genes assigned to this bin (1):
- PGR111G0016

MapMan bin: Protein biosynthesis > organelle machinery > plastidial ribosome > small ribosomal subunit proteome > component psRPS16
Identifier: 17.7.2.2.16
Parent bin: Protein biosynthesis > organelle machinery > plastidial ribosome > small ribosomal subunit proteome
